Pathway: Vancomycin resistance - Rhizobium rosettiformans
KEGG pathway rros01502
Organism: Rhizobium rosettiformans (Prokaryotes > Bacteria > Alphaproteobacteria > Rhizobium)
Genes are placed on KEGG's reference pathway by orthology. The organism may not use every step.
Only part of this genome's gene assignments is listed here.
Class: Human Diseases > Drug resistance: antimicrobial

Genes
- D4A92_19290: phospho-N-acetylmuramoyl-pentapeptide-transferase [K01000; EC 2.7.8.13]
- alr (D4A92_14375): alanine racemase [K01775; EC 5.1.1.1]
- D4A92_19255: D-alanine--D-alanine ligase [K01921; EC 6.3.2.4]
- D4A92_19295: UDP-N-acetylmuramoylalanyl-D-glutamyl-2,6-diaminopimelate--D-alanyl-D-alanine ligase [K01929; EC 6.3.2.10]
- murG (D4A92_19275): undecaprenyldiphospho-muramoylpentapeptide beta-N-acetylglucosaminyltransferase [K02563; EC 2.4.1.227]
